# DNA replication - Flagellimonas cixiensis
KEGG pathway fcx03030
Organism: Flagellimonas cixiensis (Prokaryotes > Bacteria > Bacteroidota > Flagellimonas)
The steps and any description are KEGG's general ones. This genome's genes are matched to them by orthology.
Only part of this genome's gene assignments is listed here.
Class: Genetic Information Processing > Replication and repair

Genes
  ligA (ABT310_15040): DNA ligase (NAD+) [K01972; EC 6.5.1.2]
  dnaB (ABT310_10925): replicative DNA helicase [K02314; EC 5.6.2.3]
  dnaG (ABT310_09590): DNA primase [K02316; EC 2.7.7.101]
  polA (ABT310_08645): DNA polymerase I [K02335; EC 2.7.7.7]
  dnaE (ABT310_08095): DNA polymerase III subunit alpha [K02337; EC 2.7.7.7]
  dnaN (ABT310_12695): DNA polymerase III subunit beta [K02338; EC 2.7.7.7]
  ABT310_02820: exonuclease domain-containing protein [K02342; EC 2.7.7.7]
  ABT310_10645: exonuclease domain-containing protein [K02342; EC 2.7.7.7]
  ABT310_14925: exonuclease domain-containing protein [K02342; EC 2.7.7.7]
